L-cysteine biosynthesis in Sinorhizobium saheli

Class: Amino-acid biosynthesis. Proteins placed by automatic annotation (unreviewed entries).

Sub-pathway: L-cysteine from L-serine
Step 1 of 2: serine O-acetyltransferase (EC 2.3.1.30). Genes: ATB98_26535 (A0A178YDD5)
  L-serine + acetyl-CoA = O-acetyl-L-serine + CoA [RHEA:24560]
